Coenzyme A biosynthesis in Nonomuraea jiangxiensis

Class: Cofactor biosynthesis. Proteins placed by automatic annotation (unreviewed entries).

Sub-pathway: CoA from (R)-pantothenate
Step 1 of 5: pantothenate kinase (EC 2.7.1.33). Genes: coaA (SAMN05421869_103546, A0A1G8G653), coaX (SAMN05421869_11315, A0A1G8XMU3)
  (R)-pantothenate + ATP = (R)-4'-phosphopantothenate + ADP + H(+) [RHEA:16373]
Step 3 of 5: phosphopantothenoylcysteine decarboxylase (EC 4.1.1.36); phosphopantothenate--cysteine ligase (CTP) (EC 6.3.2.5). Genes: coaBC (SAMN05421869_104126, A0A1G8HCB5)
  N-[(R)-4-phosphopantothenoyl]-L-cysteine + H(+) = (R)-4'-phosphopantetheine + CO2 [RHEA:16793]
  (R)-4'-phosphopantothenate + L-cysteine + CTP = N-[(R)-4-phosphopantothenoyl]-L-cysteine + CMP + diphosphate + H(+) [RHEA:19397]
Step 4 of 5: pantetheine-phosphate adenylyltransferase (EC 2.7.7.3). Genes: coaD (SAMN05421869_114106, A0A1G8ZKH1)
  (R)-4'-phosphopantetheine + ATP + H(+) = 3'-dephospho-CoA + diphosphate [RHEA:19801]
Step 5 of 5: dephospho-CoA kinase (EC 2.7.1.24). Genes: coaE (SAMN05421869_104277, A0A1G8HTB0)
  3'-dephospho-CoA + ATP = ADP + CoA + H(+) [RHEA:18245]
